# Amino acid metabolism > biosynthesis > glutamate family > histidine > imidazoleglycerol-phosphate synthase

Organism: Carpinus fangiana
Source: MapMan bin assignment (PLAZA 5.0)

Genes assigned to this bin (2):
- Cfa020314
- Cfa025092

Identifier: 4.1.1.2.5
Parent bin: Amino acid metabolism > biosynthesis > glutamate family > histidine
